Glycogen biosynthesis in Tianweitania populi

Class: Glycan biosynthesis. Proteins placed by automatic annotation (unreviewed entries).

Member: glucose-1-phosphate adenylyltransferase (EC 2.7.7.27). Genes: glgC (GCM10016234_03170, A0A8J3DME7)
  alpha-D-glucose 1-phosphate + ATP + H(+) = ADP-alpha-D-glucose + diphosphate [RHEA:12120]
Member: starch synthase (EC 2.4.1.21). Genes: glgA (GCM10016234_03180, A0A8J3DU84)
  [(1->4)-alpha-D-glucosyl](n) + ADP-alpha-D-glucose = [(1->4)-alpha-D-glucosyl](n+1) + ADP + H(+) [RHEA:18189]
Other members. Genes: glgB (GCM10016234_21690, A0A8J3DZ10)
